Organism: Agreia pratensis. Proteins placed by automatic annotation (unreviewed entries).

Sub-pathway: (S)-dihydroorotate from bicarbonate
Step 1 of 3: carbamoyl-phosphate synthase (glutamine-hydrolyzing) (EC 6.3.5.5); glutaminase (EC 3.5.1.2). Genes: carA (SAMN06296010_2337, A0A1X7KBU0)
  hydrogencarbonate + L-glutamine + 2 ATP + H2O = carbamoyl phosphate + L-glutamate + 2 ADP + phosphate + 2 H(+) [RHEA:18633]
  L-glutamine + H2O = L-glutamate + NH4(+) [RHEA:15889]
Step 1 of 3: carbamoyl-phosphate synthase (glutamine-hydrolyzing) (EC 6.3.5.5); carbamoyl-phosphate synthase (ammonia) (EC 6.3.4.16). Genes: carB (SAMN06296010_2338, A0A1X7K9N7)
  hydrogencarbonate + L-glutamine + 2 ATP + H2O = carbamoyl phosphate + L-glutamate + 2 ADP + phosphate + 2 H(+) [RHEA:18633]
  hydrogencarbonate + NH4(+) + 2 ATP = carbamoyl phosphate + 2 ADP + phosphate + 2 H(+) [RHEA:18029]
Step 2 of 3: aspartate carbamoyltransferase (EC 2.1.3.2). Genes: pyrB (SAMN06296010_2334, A0A1X7KBH8)
  carbamoyl phosphate + L-aspartate = N-carbamoyl-L-aspartate + phosphate + H(+) [RHEA:20013]
Step 3 of 3: dihydroorotase (EC 3.5.2.3). Genes: pyrC (SAMN06296010_2335, A0A1X7KAH4)
  (S)-dihydroorotate + H2O = N-carbamoyl-L-aspartate + H(+) [RHEA:24296]

Sub-pathway: orotate from (S)-dihydroorotate (quinone route)
Step 1 of 1: dihydroorotate dehydrogenase (quinone) (EC 1.3.5.2). Genes: pyrD (SAMN06296010_3374, A0A1X7L5X5)
  (S)-dihydroorotate + a quinone = orotate + a quinol [RHEA:30187]

Sub-pathway: UMP from orotate
Step 1 of 2: orotate phosphoribosyltransferase (EC 2.4.2.10). Genes: pyrE (SAMN06296010_1444, A0A1X7JKX4)
  orotidine 5'-phosphate + diphosphate = orotate + 5-phospho-alpha-D-ribose 1-diphosphate [RHEA:10380]
Step 2 of 2: orotidine-5'-phosphate decarboxylase (EC 4.1.1.23). Genes: SAMN06296010_2339 (A0A1X7KAR0)
  orotidine 5'-phosphate + H(+) = UMP + CO2 [RHEA:11596]

Pathway: UMP biosynthesis via de novo pathway (pyrimidine metabolism) in Agreia pratensis.
